A KEGG organism pathway
Organism: Variovorax paradoxus B4 (Prokaryotes > Bacteria > Betaproteobacteria > Variovorax)
Derived from the reference map by orthology, which does not show that the pathway is active here.

Reaction sequence 1:
(1) Pyruvate + Thiamin diphosphate => 2-(alpha-Hydroxyethyl)thiamine diphosphate. Pyruvate + Thiamin diphosphate <=> 2-(alpha-Hydroxyethyl)thiamine diphosphate + CO2 (R00014, EC 1.2.4.1). Catalysed by pyruvate dehydrogenase E1 component: pdhA (VAPA_1c23400), VAPA_1c53400.
(2) 2-(alpha-Hydroxyethyl)thiamine diphosphate + Enzyme N6-(lipoyl)lysine <=> [Dihydrolipoyllysine-residue acetyltransferase] S-acetyldihydrolipoyllysine + Thiamin diphosphate (R03270, EC 1.2.4.1). Catalysed by pyruvate dehydrogenase E1 component: pdhA, VAPA_1c53400.
(3) [Dihydrolipoyllysine-residue acetyltransferase] S-acetyldihydrolipoyllysine <=> Acetyl-CoA + Enzyme N6-(dihydrolipoyl)lysine. Acetyl-CoA + Enzyme N6-(dihydrolipoyl)lysine <=> CoA + [Dihydrolipoyllysine-residue acetyltransferase] S-acetyldihydrolipoyllysine (R02569, EC 2.3.1.12). Catalysed by pyruvate dehydrogenase E2 component (dihydrolipoyllysine-residue acetyltransferase): pdhB (VAPA_1c23410), VAPA_2c04120.
- Alternative to steps 1-3: Pyruvate => Acetyl-CoA. Pyruvate + CoA + NAD+ <=> Acetyl-CoA + CO2 + NADH + H+ (R00209, EC 1.2.1.104). Catalysed by pyruvate dehydrogenase E1 component: pdhA, VAPA_1c53400; dihydrolipoyl dehydrogenase: pdhL (VAPA_1c23430), odhL (VAPA_1c23530); pyruvate dehydrogenase E2 component (dihydrolipoyllysine-residue acetyltransferase): pdhB, VAPA_2c04120. Alternatively: 2 Reduced ferredoxin + Acetyl-CoA + CO2 + 2 H+ <=> 2 Oxidized ferredoxin + Pyruvate + CoA (R01196, EC 1.2.7.11). Catalysed by 2-oxoglutarate/2-oxoacid ferredoxin oxidoreductase subunit alpha: VAPA_2c06000; 2-oxoglutarate/2-oxoacid ferredoxin oxidoreductase subunit beta: VAPA_2c06010.
(4) Enzyme N6-(dihydrolipoyl)lysine <=> Enzyme N6-(lipoyl)lysine. Enzyme N6-(dihydrolipoyl)lysine + NAD+ <=> Enzyme N6-(lipoyl)lysine + NADH + H+ (R07618, EC 1.8.1.4). Catalysed by dihydrolipoyl dehydrogenase: pdhL, odhL.

Reaction sequence 2:
(1) Acetyl-CoA <=> Acetyl phosphate. Acetyl-CoA + Orthophosphate <=> CoA + Acetyl phosphate (R00230, EC 2.3.1.8). Catalysed by phosphate acetyltransferase: VAPA_1c39180.
(2) Acetyl phosphate <=> Acetate. ATP + Acetate <=> ADP + Acetyl phosphate (R00315, EC 2.7.2.1). Catalysed by acetate kinase: ackA (VAPA_1c39360).

Reaction sequence 3:
(1) Phosphoenolpyruvate + CO2 => Oxaloacetate. Orthophosphate + Oxaloacetate <=> H2O + Phosphoenolpyruvate + CO2 (R00345, EC 4.1.1.31). Catalysed by phosphoenolpyruvate carboxylase: ppc (VAPA_1c14660).
(2) Oxaloacetate <=> (S)-Malate. (S)-Malate + NAD+ <=> Oxaloacetate + NADH + H+ (R00342, EC 1.1.1.37). Catalysed by malate dehydrogenase: mdh (VAPA_1c15250).

Further reactions:
- (S)-Malate <=> Pyruvate + CO2. (S)-Malate + NADP+ <=> Pyruvate + CO2 + NADPH + H+ (R00216, EC 1.1.1.40). Catalysed by malate dehydrogenase (oxaloacetate-decarboxylating)(NADP+): VAPA_1c40970, maeB (VAPA_1c54800).
- Pyruvate <=> Phosphoenolpyruvate. ATP + Pyruvate + H2O <=> AMP + Phosphoenolpyruvate + Orthophosphate (R00199, EC 2.7.9.2). Catalysed by pyruvate, water dikinase: ppsA (VAPA_1c19010), ppsA (VAPA_2c04890).
- Phosphoenolpyruvate => Pyruvate. ATP + Pyruvate <=> ADP + Phosphoenolpyruvate (R00200, EC 2.7.1.40). Catalysed by pyruvate kinase: pyk (VAPA_1c46560), pykA (VAPA_1c52910).
- Acetate <=> Acetyl-CoA. ATP + Acetate + CoA <=> ADP + Acetyl-CoA + Orthophosphate (R00229, EC 6.2.1.13). Catalysed by acetate---CoA ligase (ADP-forming): VAPA_1c48110, VAPA_2c05660.
- Acetate <=> Acetyl adenylate. ATP + Acetate <=> Diphosphate + Acetyl adenylate (R00316, EC 6.2.1.1). Catalysed by acetyl-CoA synthetase: acsA (VAPA_1c30270), acsA (VAPA_2c08530).
- Acetyl adenylate <=> Acetyl-CoA. Acetyl adenylate + CoA <=> AMP + Acetyl-CoA (R00236, EC 6.2.1.1). Catalysed by acetyl-CoA synthetase: acsA.
- Acetyl-CoA => Acetoacetyl-CoA. 2 Acetyl-CoA <=> CoA + Acetoacetyl-CoA (R00238, EC 2.3.1.9). Catalysed by acetyl-CoA C-acetyltransferase: VAPA_1c19330, phbA1 (VAPA_1c21440), phbA2 (VAPA_1c48890), VAPA_2c02260, VAPA_2c04820.
- Acetyl-CoA => (S)-Malate. (S)-Malate + CoA <=> Acetyl-CoA + H2O + Glyoxylate (R00472, EC 2.3.3.9). Catalysed by malate synthase: glcB (VAPA_1c05300).
- Acetyl-CoA => Malonyl-CoA. ATP + Acetyl-CoA + HCO3- <=> ADP + Orthophosphate + Malonyl-CoA (R00742, EC 6.4.1.2). Catalysed by acetyl-CoA carboxylase, biotin carboxylase subunit: accC (VAPA_1c10020), accC (VAPA_2c07350); acetyl-CoA carboxylase carboxyl transferase subunit alpha: accA1 (VAPA_1c31560); acetyl-CoA carboxylase carboxyl transferase subunit beta: accD (VAPA_1c15060); acetyl-CoA carboxylase biotin carboxyl carrier protein: accB (VAPA_1c10010), VAPA_2c07320, VAPA_2c07360.
- Acetyl-CoA <=> Acetate. Acetyl-CoA + Propanoate <=> Acetate + Propanoyl-CoA (R00928, EC 2.8.3.1). Catalysed by propionate CoA-transferase: VAPA_1c21880.
- Acetyl-CoA => alpha-Isopropylmalate. alpha-Isopropylmalate + CoA <=> Acetyl-CoA + 3-Methyl-2-oxobutanoic acid + H2O (R01213, EC 2.3.3.13). Catalysed by 2-isopropylmalate synthase: leuA1 (VAPA_1c25120), leuA2 (VAPA_1c25130).
- (R)-Lactate => Pyruvate. (R)-Lactate + 2 Ferricytochrome c <=> Pyruvate + 2 Ferrocytochrome c + 2 H+ (R00197, EC 1.1.2.4). Catalysed by D-lactate dehydrogenase (cytochrome): VAPA_1c00510.
- Phosphoenolpyruvate => Pyruvate. Nucleoside triphosphate + Pyruvate <=> NDP + Phosphoenolpyruvate (R02320, EC 2.7.1.40). Catalysed by pyruvate kinase: pyk, pykA.
- Oxaloacetate <=> Phosphoenolpyruvate. GTP + Oxaloacetate <=> GDP + Phosphoenolpyruvate + CO2 (R00431, EC 4.1.1.32). Catalysed by phosphoenolpyruvate carboxykinase (GTP): pckG (VAPA_1c01800).
- Oxaloacetate <=> Phosphoenolpyruvate. ITP + Oxaloacetate <=> IDP + Phosphoenolpyruvate + CO2 (R00726, EC 4.1.1.32). Catalysed by phosphoenolpyruvate carboxykinase (GTP): pckG.
- (S)-Malate <=> Fumarate. (S)-Malate <=> Fumarate + H2O (R01082, EC 4.2.1.2). Catalysed by fumarate hydratase, class I: fumA (VAPA_1c30350); fumarate hydratase, class II: fumC (VAPA_1c30310), fumC (VAPA_2c03010).
- Fumarate => Succinate. Quinone + Succinate <=> Hydroquinone + Fumarate (R02164, EC 1.3.5.1). Catalysed by succinate dehydrogenase flavoprotein subunit: frdA (VAPA_2c02820); succinate dehydrogenase iron-sulfur subunit: frdB (VAPA_2c02790); succinate dehydrogenase subunit C: VAPA_2c02800; succinate dehydrogenase subunit D: VAPA_2c02810.
- (S)-Lactate => Pyruvate. (S)-Lactate + 2 Ferricytochrome c <=> Pyruvate + 2 Ferrocytochrome c + 2 H+ (R00196, EC 1.1.2.3). Catalysed by L-lactate dehydrogenase (cytochrome): lldD (VAPA_1c14060).
- Acetaldehyde <=> Acetyl-CoA. Acetaldehyde + CoA + NAD+ <=> Acetyl-CoA + NADH + H+ (R00228, EC 1.2.1.10). Catalysed by acetaldehyde dehydrogenase: VAPA_1c22850.
- Acetaldehyde <=> Acetate. Acetaldehyde + NAD+ + H2O <=> Acetate + NADH + H+ (R00710, EC 1.2.1.3). Catalysed by aldehyde dehydrogenase (NAD+): VAPA_1c22630, VAPA_1c24830, VAPA_2c00150, VAPA_2c06890, VAPA_2c08450, VAPA_2c09910, VAPA_2c10470.
- Acetaldehyde <=> Acetate. Acetaldehyde + NADP+ + H2O <=> Acetate + NADPH + H+ (R00711, EC 1.2.1.-). Catalysed by aldehyde dehydrogenase: VAPA_2c01990.
- Ethanol <=> Acetaldehyde. Ethanol + NAD+ <=> Acetaldehyde + NADH + H+ (R00754, EC 1.1.1.1). Catalysed by S-(hydroxymethyl)glutathione dehydrogenase / alcohol dehydrogenase: VAPA_1c17910; alcohol dehydrogenase, propanol-preferring: adh (VAPA_2c03310), VAPA_2c03430.
- (R)-S-Lactoylglutathione => (R)-Lactate. (R)-S-Lactoylglutathione + H2O <=> Glutathione + (R)-Lactate (R01736, EC 3.1.2.6). Catalysed by hydroxyacylglutathione hydrolase: gloB (VAPA_1c24770).
- (R)-Lactaldehyde <=> Methylglyoxal. (R)-Lactaldehyde + NAD+ <=> Methylglyoxal + NADH + H+ (R02527, EC 1.1.1.79). Catalysed by glyoxylate/hydroxypyruvate reductase: VAPA_1c48710, VAPA_1c54410, VAPA_2c02650.
- (R)-S-Lactoylglutathione <=> Methylglyoxal. (R)-S-Lactoylglutathione <=> Glutathione + Methylglyoxal (R02530, EC 4.4.1.5). Catalysed by lactoylglutathione lyase: VAPA_1c17870, VAPA_1c23010, gloA (VAPA_1c38280).
- Ethanol <=> Acetaldehyde. Ethanol + 2 Ferricytochrome c <=> 2 Ferrocytochrome c + Acetaldehyde + 2 H+ (R05198, EC 1.1.2.8). Catalysed by alcohol dehydrogenase (cytochrome c): VAPA_2c08610.

Other genes on the map:
- VAPA_1c18600: D-isomer specific 2-hydroxyacid dehydrogenase, NAD-binding protein [K00090; EC 1.1.1.79, 1.1.1.81, 1.1.1.215]

This pathway is Pyruvate metabolism - Variovorax paradoxus B4.
KEGG pathway vpd00620
Class: Metabolism > Carbohydrate metabolism

Modules complete in this genome:
- Phosphate acetyltransferase-acetate kinase pathway, acetyl-CoA => acetate (M00579)
- CAM (Crassulacean acid metabolism), dark (M00168)
- Pyruvate oxidation, pyruvate => acetyl-CoA (M00307)
